EMBL GEMs Bosea vaviloviae SD260: Cofactor and Prosthetic Group Biosynthesis
Organism: Bosea vaviloviae SD260
141 reactions and 120 genes.
The model file names no subsystems; reactions are grouped by the subsystem or pathway that their identifiers have in BiGG, VMH, KEGG or MetaCyc, so a group may be only a fragment of its pathway.

- Apoprotein + CoA → Acyl carrier protein + H+ + Adenosine 3',5'-bisphosphate in the cytosol. Acyl-carrier protein synthase (EC 2.7.8.7), encoded by WP_054207699.1.
- 4-amino-4-deoxychorismate → 4-Aminobenzoate + H+ + Pyruvate in the cytosol. 4-aminobenzoate synthase (EC 4.1.3.38), encoded by WP_054207922.1.
- 4-Aminobenzoate + 6-hydroxymethyl-dihydropterin pyrophosphate → Dihydropteroate + Diphosphate in the cytosol. Dihydropteroate synthase (EC 2.5.1.15), encoded by WP_054208367.1.
- ATP + Dihydropteroate + L-Glutamate → ADP + 7,8-Dihydrofolate + H+ + Phosphate in the cytosol. Dihydrofolate synthase (EC 6.3.2.17), encoded by WP_054208367.1 or WP_054210393.1.
- 7,8-Dihydrofolate + H+ + NADPH ⇌ NADP+ + 5,6,7,8-Tetrahydrofolate in the cytosol. Dihydrofolate reductase (EC 1.5.1.3), encoded by WP_054207124.1.
- Glyceraldehyde 3-phosphate + H+ + Pyruvate → CO2 + 1-deoxy-D-xylulose 5-phosphate in the cytosol. 1-deoxy-D-xylulose 5-phosphate synthase (EC 2.2.1.7), no gene assigned.
- 1-deoxy-D-xylulose 5-phosphate + H+ + NADPH → 2-C-methyl-D-erythritol 4-phosphate + NADP+ in the cytosol. 1-deoxy-D-xylulose reductoisomerase (EC 1.1.1.267), encoded by WP_054207945.1.
- 2-C-methyl-D-erythritol 4-phosphate + CTP + H+ → 4-(cytidine 5'-diphospho)-2-C-methyl-D-erythritol + Diphosphate in the cytosol. 2-C-methyl-D-erythritol 4-phosphate cytidylyltransferase (EC 2.7.7.60), no gene assigned.
- 4-(cytidine 5'-diphospho)-2-C-methyl-D-erythritol + ATP → 2-phospho-4-(cytidine 5'-diphospho)-2-C-methyl-D-erythritol + ADP + H+ in the cytosol. 4-(cytidine 5'-diphospho)-2-C-methyl-D-erythritol kinase (EC 2.7.1.148), encoded by WP_054211543.1.
- 2-phospho-4-(cytidine 5'-diphospho)-2-C-methyl-D-erythritol → 2-C-methyl-D-erythritol 2,4-cyclodiphosphate + CMP in the cytosol. 2-C-methyl-D-erythritol 2,4-cyclodiphosphate synthase (EC 4.6.1.12), encoded by WP_054208025.1.
- 2-C-methyl-D-erythritol 2,4-cyclodiphosphate + NADH → 1-hydroxy-2-methyl-2-(E)-butenyl 4-diphosphate + H2O + NAD+ in the cytosol. 2C-methyl-D-erythritol 2,4 cyclodiphosphate dehydratase, encoded by WP_054208565.1 or WP_054211964.1.
- H+ + 1-hydroxy-2-methyl-2-(E)-butenyl 4-diphosphate + NADH → Dimethylallyl diphosphate + H2O + NAD+ in the cytosol. 1-hydroxy-2-methyl-2-(E)-butenyl 4-diphosphate reductase (dmpp) (EC 1.17.1.2), encoded by WP_054207362.1 or WP_054209128.1.
- Dimethylallyl diphosphate + Isopentenyl diphosphate → Geranyl diphosphate + Diphosphate in the cytosol. Dimethylallyltranstransferase (EC 2.5.1.1), encoded by WP_054211436.1 or WP_082365425.1.
- Geranyl diphosphate + Isopentenyl diphosphate → Farnesyl diphosphate + Diphosphate in the cytosol. Geranyltranstransferase (EC 2.5.1.10), encoded by WP_054208870.1 or WP_054211436.1 or WP_082365425.1.
- Farnesyl diphosphate + H2O + Protoheme → Heme O + Diphosphate in the cytosol. Heme O synthase (EC 2.5.1.-), encoded by WP_054207384.1.
- Farnesyl diphosphate + 5 Isopentenyl diphosphate → All-trans-Octaprenyl diphosphate + 5 Diphosphate in the cytosol. Octaprenyl pyrophosphate synthase (EC 2.5.1.90), encoded by WP_054211436.1.
- 1,4-Dihydroxy-2-naphthoate + All-trans-Octaprenyl diphosphate → 2-Demethylmenaquinone 8 + CO2 + H+ + Diphosphate in the cytosol. 1,4-dihydroxy-2-naphthoate octaprenyltransferase, no gene assigned.
- 4-Hydroxybenzoate + All-trans-Octaprenyl diphosphate → 3-Octaprenyl-4-hydroxybenzoate + Diphosphate in the cytosol. Hydroxybenzoate octaprenyltransferase (EC 2.5.1.39), encoded by WP_054207401.1.
- 3-Octaprenyl-4-hydroxybenzoate + H+ → 2-Octaprenylphenol + CO2 in the cytosol. Octaprenyl-hydroxybenzoate decarboxylase (EC 4.1.1.98), encoded by WP_054209619.1 or WP_054209620.1 or (WP_054209619.1 and WP_054209620.1).
- 2-Octaprenylphenol + 0.5 O2 → 2-Octaprenyl-6-hydroxyphenol in the cytosol. 2-Octaprenylphenol hydroxylase, encoded by WP_054210346.1.
- Farnesyl diphosphate + 8 Isopentenyl diphosphate → 8 Diphosphate + Undecaprenyl diphosphate in the cytosol. Undecaprenyl diphosphate synthase (EC 2.5.1, 2.5.1.31, 2.5.1.), encoded by WP_054207943.1.
- H+ + 1-hydroxy-2-methyl-2-(E)-butenyl 4-diphosphate + NADH → H2O + Isopentenyl diphosphate + NAD+ in the cytosol. 1-hydroxy-2-methyl-2-(E)-butenyl 4-diphosphate reductase (ipdp) (EC 1.17.1.2), encoded by WP_054207362.1 or WP_054209128.1.
- 1-deoxy-D-xylulose 5-phosphate + NAD+ + O-Phospho-4-hydroxy-L-threonine → CO2 + H+ + 2 H2O + NADH + Pyridoxine 5'-phosphate + Phosphate in the cytosol. Pyridoxine 5'-phosphate synthase, encoded by WP_054207698.1 and WP_054208018.1.
- O2 + Pyridoxine 5'-phosphate → Hydrogen peroxide + Pyridoxal 5'-phosphate in the cytosol. Pyridoxine 5'-phosphate oxidase (EC 1.4.3.5), encoded by WP_054208362.1.
- D-Alanine + Pyridoxal 5'-phosphate → Pyridoxamine 5'-phosphate + Pyruvate in the cytosol. D-alanine transaminase, encoded by WP_054209877.1.
- H2O + Pyridoxamine 5'-phosphate → Phosphate + Pyridoxamine in the cytosol. Hypothetical enyme (EC 3.1.3.74), no gene assigned.
- ATP + Pyridoxamine → ADP + H+ + Pyridoxamine 5'-phosphate in the cytosol. Pyridoxamine kinase (EC 2.7.1.35), encoded by WP_054207146.1.
- H2O + O2 + Pyridoxamine 5'-phosphate → Hydrogen peroxide + Ammonium + Pyridoxal 5'-phosphate in the cytosol. Pyridoxamine 5'-phosphate oxidase (EC 1.4.3.5), encoded by WP_054208362.1.
- L-Alanine + Pyridoxal 5'-phosphate → Pyridoxamine 5'-phosphate + Pyruvate in the cytosol. Alanine transaminase, encoded by WP_054209877.1.
- H2O + Pyridoxal 5'-phosphate → Phosphate + Pyridoxal in the cytosol. Pyridoxal 5-phosphate phosphatase (EC 3.1.3.74), encoded by WP_054207146.1.
- ATP + Pyridoxal → ADP + H+ + Pyridoxal 5'-phosphate in the cytosol. Pyridoxal kinase (EC 2.7.1.35), encoded by WP_054207146.1.
- H2O + Pyridoxine 5'-phosphate → Phosphate + Pyridoxine in the cytosol. Pyridoxine 5-phosphate phosphatase (EC 3.1.3.74), encoded by WP_054207146.1.
- ATP + Pyridoxine → ADP + H+ + Pyridoxine 5'-phosphate in the cytosol. Pyridoxine kinase (EC 2.7.1.35), encoded by WP_054207146.1.
- ATP + L-Cysteine + 1-deoxy-D-xylulose 5-phosphate + L-Tyrosine → 4-Methyl-5-(2-phosphoethyl)-thiazole + L-Alanine + AMP + CO2 + H+ + H2O + Diphosphate + 4-Hydroxy-benzyl alcohol in the cytosol. Thiazole phosphate synthesis, encoded by WP_054209876.1 or WP_054211570.1 or WP_054211999.1.
- 2-Methyl-4-amino-5-hydroxymethylpyrimidine diphosphate + 4-Methyl-5-(2-phosphoethyl)-thiazole + H+ → Diphosphate + Thiamin monophosphate in the cytosol. Thiamine-phosphate diphosphorylase (EC 2.5.1.3), encoded by WP_054209288.1 or WP_054211569.1.
- ATP + Thiamin monophosphate → ADP + Thiamine diphosphate in the cytosol. Thiamine-phosphate kinase (EC 2.7.4.16), encoded by WP_054209876.1.
- H2O + Thiamine diphosphate → H+ + Phosphate + Thiamin monophosphate in the cytosol. Thiamin pyrophosphatase (EC 3.6.1.15), encoded by WP_082365077.1.
- 2 H2O + Thiamine diphosphate → H+ + 2 Phosphate + Thiamin in the cytosol. Acidphosphatase (EC 3.1.3.2), no gene assigned.
- 2-Demethylmenaquinol 8 + S-Adenosyl-L-methionine → S-Adenosyl-L-homocysteine + H+ + Menaquinol 8 in the cytosol. S-adenosylmethione:2-demthylmenaquinole methyltransferase (menaquinone 8) (EC 2.1.1.163), encoded by WP_082364883.1 or WP_082365364.1.
- 5-amino-1-(5-phospho-D-ribosyl)imidazole + H2O → 4-Amino-2-methyl-5-phosphomethylpyrimidine + 2 Formate + 4 H+ in the cytosol. 4-amino-2-methyl-5-phosphomethylpyrimidine synthetase, encoded by WP_054210246.1.
- 4-Amino-2-methyl-5-phosphomethylpyrimidine + ATP → 2-Methyl-4-amino-5-hydroxymethylpyrimidine diphosphate + ADP in the cytosol. Phosphomethylpyrimidine kinase (EC 2.7.4.7), encoded by WP_054209288.1.
- 2-Methyl-4-amino-5-hydroxymethylpyrimidine diphosphate + H2O → 4-Amino-2-methyl-5-phosphomethylpyrimidine + H+ + Phosphate in the cytosol. 2-Methyl-4-amino-5-hydroxymethylpyrimidine diphosphatase, encoded by WP_082365077.1.
- 5-amino-1-(5-phospho-D-ribosyl)imidazole + H2O + NAD+ → 4-Amino-2-methyl-5-phosphomethylpyrimidine + 2 Formate + 3 H+ + NADH in the cytosol. 4-amino-2-methyl-5-phosphomethylpyrimidine synthetase, encoded by WP_054210246.1.
- L-Aspartate + O2 → H+ + Hydrogen peroxide + Iminoaspartate in the cytosol. L-aspartate oxidase (EC 1.4.3.16), no gene assigned.
- Dihydroxyacetone phosphate + Iminoaspartate → 2 H2O + Phosphate + Quinolinate in the cytosol. Quinolinate synthase (EC 2.5.1.72), no gene assigned.
- 2 H+ + 5-Phospho-alpha-D-ribose 1-diphosphate + Quinolinate → CO2 + Nicotinate D-ribonucleotide + Diphosphate in the cytosol. Nicotinate-nucleotide diphosphorylase (carboxylating) (EC 2.4.2.19), encoded by WP_054210194.1.
- Dethiobiotin + 2 Sulfur ⇌ Biotin + Hydrogen sulfide in the cytosol. Biotin synthase (EC 2.8.1.6), no gene assigned.
- GTP + H2O → Cyclic pyranopterin monophosphate + Diphosphate in the cytosol. Cyclic pyranopterin monophosphate synthase (EC 4.1.99.18), encoded by WP_054207081.1 and WP_054207959.1.
- Cyclic pyranopterin monophosphate + Cu2+ + 2 MoaD Protein with thiocarboxylate → 5 H+ + 2 MoaD Protein with carboxylate + Molybdopterin in the cytosol. Molybdopterin synthase, encoded by WP_054209826.1 and WP_054209827.1.
- ATP + H+ + MoaD Protein with carboxylate → MoaD Protein with bound AMP + Diphosphate in the cytosol. Molybdopterin synthase sulfurylase, encoded by WP_054208433.1.
- IscS with bound sulfur + MoaD Protein with bound AMP + NADH → AMP + IscS sulfur acceptor protein + MoaD Protein with thiocarboxylate + NAD+ in the cytosol. MoaD sulfuration (nadh, assumed), no gene assigned.
- L-Cysteine + IscS sulfur acceptor protein → L-Alanine + IscS with bound sulfur in the cytosol. ISC Cysteine desulfuration, encoded by WP_054207834.1.
- ATP + H+ + Molybdopterin → Adenylated molybdopterin + Diphosphate in the cytosol. Molybdopterin adenylyltransferase (EC 2.7.7.75), encoded by WP_054210763.1.
- Molybdenum cofactor + Adenylated molybdopterin → AMP + Bis-molybdenum cofactor + Cu2+ in the cytosol. Bis-molybdenum cofactor synthase, encoded by WP_054207306.1 or WP_054207958.1.
- Bis-molybdenum cofactor + GTP + H+ → Bis-molybdopterin mono-guanine dinucleotide + Diphosphate in the cytosol. Bis-molybdopterin guanine dinucleotide synthase (single GDP), encoded by WP_054207294.1 or WP_054207391.1 or (WP_054207294.1 and WP_054207305.1).
- Bis-molybdopterin mono-guanine dinucleotide + GTP + H+ → Bis-molybdopterin guanine dinucleotide + Diphosphate in the cytosol. Bis-molybdopterin guanine dinucleotide synthase, encoded by WP_054207294.1 or WP_054207391.1 or (WP_054207294.1 and WP_054207305.1).
- 2 H+ + Molybdate + Adenylated molybdopterin → AMP + Cu2+ + H2O + Molybdenum cofactor in the cytosol. Molybdenum cofactor synthase, encoded by WP_054207306.1 or WP_054207958.1.
- D-Ribulose 5-phosphate → 3,4-dihydroxy-2-butanone 4-phosphate + Formate + H+ in the cytosol. 3,4-Dihydroxy-2-butanone-4-phosphate synthase (EC 4.1.99.12), encoded by WP_054209770.1 or WP_082365068.1.
- 4-(1-D-Ribitylamino)-5-aminouracil + 3,4-dihydroxy-2-butanone 4-phosphate → 6,7-Dimethyl-8-(1-D-ribityl)lumazine + 2 H2O + Phosphate in the cytosol. Riboflavin synthase (EC 2.5.1.78), encoded by WP_054209865.1 or (WP_054209865.1 and WP_054209866.1).
- 2 6,7-Dimethyl-8-(1-D-ribityl)lumazine → 4-(1-D-Ribitylamino)-5-aminouracil + Riboflavin in the cytosol. Riboflavin synthase (EC 2.5.1.9), encoded by WP_054209865.1 or WP_054209866.1 or (WP_054209865.1 and WP_054209866.1).
- ATP + Riboflavin → ADP + FMN + H+ in the cytosol. Riboflavin kinase (EC 2.7.1.26), encoded by WP_054207320.1 or WP_082365186.1.
- ATP + FMN + H+ → FAD + Diphosphate in the cytosol. FMN adenylyltransferase (EC 2.7.7.2), encoded by WP_054207320.1.
- FMN + H+ + NADH → Reduced FMN + NAD+ in the cytosol. FMN reductase (EC 1.5.1.42), encoded by WP_054210848.1 or WP_054211595.1.
- FMN + H+ + NADPH → Reduced FMN + NADP+ in the cytosol. FMN reductase (EC 1.5.1.39), encoded by WP_054210848.1.
- D-Erythrose 4-phosphate + H2O + NAD+ ⇌ 4-Phospho-D-erythronate + 2 H+ + NADH in the cytosol. Erythrose 4-phosphate dehydrogenase (EC 1.2.1.72), encoded by WP_054208502.1.
- 4-Phospho-D-erythronate + NAD+ ⇌ H+ + NADH + 2-Oxo-3-hydroxy-4-phosphobutanoate in the cytosol. Erythronate 4-phosphate (4per) dehydrogenase (EC 1.1.1.290), encoded by WP_054209708.1.
- L-Glutamate + 2-Oxo-3-hydroxy-4-phosphobutanoate ⇌ 2-Oxoglutarate + O-Phospho-4-hydroxy-L-threonine in the cytosol. O-Phospho-4-hydroxy-L-threonine:2-oxoglutarate aminotransferase (EC 2.6.1.52), no gene assigned.
- H2O + O-Phospho-4-hydroxy-L-threonine → 4-Hydroxy-L-threonine + Phosphate in the cytosol. 4-Hydroxy-L-threonine synthase (EC 4.2.3.1), encoded by WP_054207378.1.
- 4-Hydroxy-L-threonine + ATP → ADP + H+ + O-Phospho-4-hydroxy-L-threonine in the cytosol. 4-Hydroxy-L-threonine kinase (EC 2.7.1), no gene assigned.
- FAD + H+ + NADH → FADH2 + NAD+ in the cytosol. FAD reductase (EC 1.5.1.45), encoded by WP_054210484.1.
- ATP + GDP → AMP + H+ + Guanosine 3',5'-bis(diphosphate) in the cytosol. GDP diphosphokinase (EC 2.7.6.5), encoded by WP_054207724.1.
- H2O + Guanosine 3',5'-bis(diphosphate) → GDP + Diphosphate in the cytosol. Guanosine-3',5'-bis(diphosphate) 3'-diphosphatase (EC 3.1.7.2), encoded by WP_054207724.1.
- ATP + L-Cysteine + L-Glutamate → ADP + Gamma-L-Glutamyl-L-cysteine + H+ + Phosphate in the cytosol. Gamma-glutamylcysteine synthetase (EC 6.3.2.2), no gene assigned.
- ATP + Gamma-L-Glutamyl-L-cysteine + Glycine → ADP + Reduced glutathione + H+ + Phosphate in the cytosol. Glutathione synthetase (EC 6.3.2.3), encoded by WP_054210314.1.
- Formaldehyde + Reduced glutathione ⇌ Hydroxymethylglutathione in the cytosol. Formaldehyde glutathione ligase (spontaneous) (EC 4.4.1.22), spontaneous (no gene).
- Hydroxymethylglutathione + NAD+ ⇌ S-Formylglutathione + H+ + NADH in the cytosol. Formaldehyde dehydrogenase (EC 1.1.1, 1.1.1.284), encoded by WP_054208464.1.
- S-Formylglutathione + H2O → Formate + Reduced glutathione + H+ in the cytosol. S-Formylglutathione hydralase (EC 3.1.2.12), encoded by WP_054208465.1.
- Oxidized glutathione + H+ + NADPH ⇌ 2 Reduced glutathione + NADP+ in the cytosol. Glutathione oxidoreductase (EC 1.8.1.7), encoded by WP_054209514.1 or WP_054211352.1.
- Reduced glutathione + H2O → Cys-Gly + L-Glutamate in the periplasm. Glutathione hydralase (periplasmic) (EC 3.4.19, 3.4.19.13), encoded by WP_054209709.1.
- GTP + H2O → 2-Amino-4-hydroxy-6-(erythro-1,2,3-trihydroxypropyl)dihydropteridine triphosphate + Formate + H+ in the cytosol. GTP cyclohydrolase I (EC 3.5.4.16), encoded by WP_054208714.1 or WP_054211683.1.
- 2-Amino-4-hydroxy-6-(erythro-1,2,3-trihydroxypropyl)dihydropteridine triphosphate + H2O → Dihydroneopterin monophosphate + H+ + Diphosphate in the cytosol. Dihydroneopterin triphosphate pyrophosphatase (EC 3.6.1.67), encoded by WP_054208963.1 or WP_054210351.1 or WP_054211382.1 or WP_082365321.1.
- Dihydroneopterin monophosphate + H2O → Dihydroneopterin + Phosphate in the cytosol. Dihydroneopterin monophosphate dephosphorylase (EC 3.6.1.-), encoded by WP_054210351.1 or WP_054211382.1 or WP_082365321.1.
- Dihydroneopterin ⇌ 6-hydroxymethyl dihydropterin + Glycolaldehyde in the cytosol. Dihydroneopterin aldolase reversible (EC 4.1.2.25), no gene assigned.
- 6-hydroxymethyl dihydropterin + ATP → 6-hydroxymethyl-dihydropterin pyrophosphate + AMP + H+ in the cytosol. 6-hydroxymethyl-dihydropterin pyrophosphokinase (EC 2.7.6.3), encoded by WP_054208365.1.
- GTP + 3 H2O → 2,5-Diamino-6-(ribosylamino)-4-(3H)-pyrimidinone 5'-phosphate + Formate + 2 H+ + Diphosphate in the cytosol. GTP cyclohydrolase II (25drapp) (EC 3.5.4.25), encoded by WP_054209770.1 or WP_082365068.1.
- 2,5-Diamino-6-(ribosylamino)-4-(3H)-pyrimidinone 5'-phosphate + H+ + H2O → 5-Amino-6-(5'-phosphoribosylamino)uracil + Ammonium in the cytosol. Diaminohydroxyphosphoribosylaminopryrimidine deaminase (25drapp) (EC 3.5.4.26), encoded by WP_054209867.1.
- 5-Amino-6-(5'-phosphoribosylamino)uracil + H+ + NADPH → 5-Amino-6-(5'-phosphoribitylamino)uracil + NADP+ in the cytosol. 5-amino-6-(5-phosphoribosylamino)uracil reductase (EC 1.1.1.193), encoded by WP_054209867.1.
- 5-Amino-6-(5'-phosphoribitylamino)uracil + H2O → 4-(1-D-Ribitylamino)-5-aminouracil + Phosphate in the cytosol. Pyrimidine phosphatase (EC 3.1.3.-), no gene assigned.
- ATP + GTP → AMP + Guanosine 3'-diphosphate 5'-triphosphate + H+ in the cytosol. GTP diphosphokinase (EC 2.7.6.5), encoded by WP_054207724.1.
- Guanosine 3'-diphosphate 5'-triphosphate + H2O → GTP + Diphosphate in the cytosol. Guanosine 3'-diphosphate 5'-triphosphate 3'-diphosphatase (EC 3.1.7.2), no gene assigned.
- 4-Methyl-5-(2-hydroxyethyl)-thiazole + ATP → 4-Methyl-5-(2-phosphoethyl)-thiazole + ADP + H+ in the cytosol. Hydroxyethylthiazole kinase (EC 2.7.1.50), encoded by WP_054210484.1.
- 4-Amino-5-hydroxymethyl-2-methylpyrimidine + ATP → 4-Amino-2-methyl-5-phosphomethylpyrimidine + ADP + H+ in the cytosol. Hydroxymethylpyrimidine kinase (ATP) (EC 2.7.1.49), encoded by WP_054207146.1 or WP_054209288.1.
- Chorismate ⇌ Isochorismate in the cytosol. Isochorismate synthase (EC 5.4.4.2), no gene assigned.
- H2O + Isochorismate → 2,3-Dihydro-2,3-dihydroxybenzoate + Pyruvate in the cytosol. Isochorismatase (EC 3.3.2.1), no gene assigned.
- 2,3-Dihydro-2,3-dihydroxybenzoate + NAD+ ⇌ 2,3-Dihydroxybenzoate + H+ + NADH in the cytosol. 2,3-dihydro-2,3-dihydroxybenzoate dehydrogenase (EC 1.3.1.28), encoded by WP_054210478.1.
- 2,3-Dihydroxybenzoate + ATP + H+ → (2,3-Dihydroxybenzoyl)adenylate + Diphosphate in the cytosol. 2,3-dihydroxybenzoate adenylate synthase (EC 2.7.7.58), no gene assigned.
- 3 (2,3-Dihydroxybenzoyl)adenylate + 3 L-seryl-AMP → 6 AMP + Enterochelin + 9 H+ in the cytosol. Enterochelin synthase, encoded by WP_054208779.1.
- H+ + Octanoyl-ACP (n-C8:0ACP) → Acyl carrier protein + Octanoate (protein bound) in the cytosol. Lipoyl(octanoyl) transferase, encoded by WP_054208847.1.
- [4Fe-4S] iron-sulfur cluster + 2 S-Adenosyl-L-methionine + H+ + NAD+ + Octanoate (protein bound) → [2Fe-2S] iron-sulfur cluster + 2 5'-Deoxyadenosine + 2 Fe2+ + Lipoate (protein bound) + 2 L-Methionine + NADH in the cytosol. Lipoate synthase, encoded by WP_054207974.1.
- [2Fe-2S] iron-sulfur cluster + S-Adenosyl-L-methionine + Dethiobiotin → [2Fe-1S] desulfurated iron-sulfur cluster + Biotin + 5'-Deoxyadenosine + H+ + L-Methionine in the cytosol. Biotin synthase, no gene assigned.
- [2Fe-1S] desulfurated iron-sulfur cluster + ATP + H2O + SufBCD scaffold complex + SufSE with bound sulfur → ADP + 5 H+ + Phosphate + SufBCD with bound [2Fe-2S] cluster + SufSE sulfur acceptor complex in the cytosol. SUF [2Fe-2S] regeneration, encoded by WP_054207609.1 and WP_054207835.1 and WP_054207836.1 and WP_054207837.1 and WP_054207839.1.
- ATP + FADH2 + 2 Fe2+ + H2O + SufBCD with bound [2Fe-2S] cluster + 2 SufSE with bound sulfur → ADP + FAD + 7 H+ + Phosphate + SufBCD with two bound [2Fe-2S] clusters + 2 SufSE sulfur acceptor complex in the cytosol. SUF [2Fe-2S] Synthesis II, no gene assigned.
- FADH2 + 2 H+ + SufBCD with two bound [2Fe-2S] clusters → FAD + SufBCD with bound [4Fe-4S] cluster in the cytosol. SUF [4Fe-4S] Reduction, encoded by WP_054207835.1 and WP_054207836.1 and WP_054207837.1.
- 4 H+ + SufBCD with bound [4Fe-4S] cluster → [4Fe-4S] iron-sulfur cluster + SufBCD scaffold complex in the cytosol. SUF [4Fe-4S] Transfer, encoded by WP_054207835.1 and WP_054207836.1 and WP_054207837.1 and WP_054207845.1.
- L-Cysteine + SufSE sulfur acceptor complex → L-Alanine + SufSE with bound sulfur in the cytosol. SUF Cysteine desulfuration, encoded by WP_054207609.1 and WP_054207839.1.
- 4 H+ + SufBCD with bound [2Fe-2S] cluster → [2Fe-2S] iron-sulfur cluster + SufBCD scaffold complex in the cytosol. SUF [2Fe-2S] Transfer, encoded by WP_054207835.1 and WP_054207836.1 and WP_054207837.1 and WP_054207845.1.
- 5'-Deoxyadenosine + H2O → 5'-deoxyribose + Adenine in the cytosol. 5'-deoxyadenosine nuclosidase, no gene assigned.
- Fe2+ + Protoporphyrin → 2 H+ + Protoheme in the cytosol. Ferrochelatase (EC 4.99.1.1), encoded by WP_054209006.1.
- Fe2+ + Sirohydrochlorin → 3 H+ + Siroheme in the cytosol. Sirohydrochlorin ferrochelatase (EC 4.99.1.4), encoded by WP_054211320.1.
- 3-Methyl-2-oxobutanoate + H2O + 5,10-Methylenetetrahydrofolate → 2-Dehydropantoate + 5,6,7,8-Tetrahydrofolate in the cytosol. 3-methyl-2-oxobutanoate hydroxymethyltransferase (EC 2.1.2.11), no gene assigned.
- 2-Dehydropantoate + H+ + NADPH → NADP+ + (R)-Pantoate in the cytosol. 2-dehydropantoate 2-reductase (EC 1.1.1.169), encoded by WP_054208915.1 or WP_054209805.1 or WP_054210254.1.
- Beta-Alanine + ATP + (R)-Pantoate → AMP + H+ + (R)-Pantothenate + Diphosphate in the cytosol. Pantothenate synthase (EC 6.3.2.1), encoded by WP_054208831.1.
- ATP + (R)-Pantothenate → D-4'-Phosphopantothenate + ADP + H+ in the cytosol. Pantothenate kinase (EC 2.7.1.33), encoded by WP_054210415.1.
- D-4'-Phosphopantothenate + CTP + L-Cysteine → N-((R)-4-Phosphopantothenoyl)-L-cysteine + CMP + H+ + Diphosphate in the cytosol. Phosphopantothenate-cysteine ligase (EC 6.3.2.5), encoded by WP_054210341.1.
- N-((R)-4-Phosphopantothenoyl)-L-cysteine + H+ → CO2 + Pantetheine 4'-phosphate in the cytosol. Phosphopantothenoylcysteine decarboxylase (EC 4.1.1.36), encoded by WP_054210341.1.
- ATP + H+ + Pantetheine 4'-phosphate → Dephospho-CoA + Diphosphate in the cytosol. Pantetheine-phosphate adenylyltransferase (EC 2.7.7.3), encoded by WP_054208021.1.
- ATP + Dephospho-CoA → ADP + CoA + H+ in the cytosol. Dephospho-CoA kinase (EC 2.7.1.24), encoded by WP_054207430.1 or WP_054211835.1.
- H2O + NAD+ → AMP + 2 H+ + NMN in the cytosol. NAD diphosphatase (EC 3.6.1.9), encoded by WP_054207099.1 or WP_054208135.1.
- ATP + H+ + NMN → NAD+ + Diphosphate in the cytosol. Nicotinamide-nucleotide adenylyltransferase (EC 2.7.7.18), encoded by WP_054210094.1.
- ATP + NAD+ → ADP + H+ + NADP+ in the cytosol. NAD kinase (EC 2.7.1.23), encoded by WP_054211702.1.
- ATP + Deamino-NAD+ + Ammonium → AMP + H+ + NAD+ + Diphosphate in the cytosol. NAD synthase (nh3) (EC 6.3.1.5), encoded by WP_054209519.1.
- H2O + Nicotinamide → Nicotinate + Ammonium in the cytosol. Nicotinamidase (EC 3.5.1.19), encoded by WP_082365413.1.
- ATP + H2O + Nicotinate + 5-Phospho-alpha-D-ribose 1-diphosphate → ADP + Nicotinate D-ribonucleotide + Phosphate + Diphosphate in the cytosol. Nicotinic acid mononucleotide pyrophosphorylase (EC 6.3.4.21), encoded by WP_054211739.1.
- ATP + N Ribosylnicotinamide C11H15N2O5 → ADP + H+ + NMN in the cytosol. Ribosylnicotinamide kinase (EC 2.7.1.22), encoded by WP_054211017.1.
- ATP + H+ + L-Serine ⇌ Diphosphate + L-seryl-AMP in the cytosol. (L-seryl)adenylate synthase, encoded by WP_054208372.1.
- 2-Succinyl-6-hydroxy-2,4-cyclohexadiene-1-carboxylate → H2O + O-Succinylbenzoate in the cytosol. O-succinylbenzoate-CoA synthase (EC 4.2.1.113), encoded by WP_054209056.1.
- ATP + CoA + O-Succinylbenzoate → AMP + Diphosphate + O-Succinylbenzoyl-CoA in the cytosol. O-succinylbenzoate-CoA ligase (EC 6.2.1.26), encoded by WP_054211891.1.
- H+ + O-Succinylbenzoyl-CoA → 1,4-dihydroxy-2-napthoyl-CoA + H2O in the cytosol. 1,4-dihydroxy-2-napthoyl-CoA synthase, encoded by WP_054207060.1.
- 1,4-dihydroxy-2-napthoyl-CoA + H2O → CoA + 1,4-Dihydroxy-2-naphthoate + H+ in the cytosol. 1,4-dihydroxy-2-napthoyl-CoA thioesterase, encoded by WP_054208488.1.
- Coproporphyrinogen III + 2 H+ + O2 → 2 CO2 + 2 H2O + Protoporphyrinogen IX in the cytosol. Coproporphyrinogen oxidase (O2 required) (EC 1.3.3.3), encoded by WP_054209792.1 or WP_054210499.1.
- 1.5 O2 + Protoporphyrinogen IX → 3 H2O + Protoporphyrin in the cytosol. Protoporphyrinogen oxidase (aerobic) (EC 1.3.3.4), encoded by WP_082365029.1 or WP_082365572.1.
- 2 S-Adenosyl-L-methionine + Coproporphyrinogen III → 2 CO2 + 2 5'-Deoxyadenosine + 2 L-Methionine + Protoporphyrinogen IX in the cytosol. Oxygen Independent coproporphyrinogen-III oxidase (EC 1.3.99.22), encoded by WP_054209617.1 or WP_054210499.1.
- L-Glutamate 1-semialdehyde ⇌ 5-Amino-4-oxopentanoate in the cytosol. Glutamate-1-semialdehyde aminotransferase (EC 5.4.3.8), no gene assigned.
- 2 5-Amino-4-oxopentanoate → H+ + 2 H2O + Porphobilinogen in the cytosol. Porphobilinogen synthase (EC 4.2.1.24), encoded by WP_054207723.1.
- H2O + 4 Porphobilinogen → Hydroxymethylbilane + 4 Ammonium in the cytosol. Hydroxymethylbilane synthase (EC 4.3.1.8), encoded by WP_054211967.1.
- Hydroxymethylbilane → H2O + Uroporphyrinogen III in the cytosol. Uroporphyrinogen-III synthase (EC 4.2.1.75), no gene assigned.
- 2 S-Adenosyl-L-methionine + Uroporphyrinogen III → 2 S-Adenosyl-L-homocysteine + Dihydrosirohydrochlorin + H+ in the cytosol. Uroporphyrinogen methyltransferase (EC 2.1.1.107), encoded by WP_054211320.1.
- Dihydrosirohydrochlorin + NAD+ → H+ + NADH + Sirohydrochlorin in the cytosol. Sirohydrochlorin dehydrogenase (NAD) (EC 1.3.1.76), encoded by WP_054211320.1.
- 4 H+ + Uroporphyrinogen III → 4 CO2 + Coproporphyrinogen III in the cytosol. Uroporphyrinogen decarboxylase (uroporphyrinogen III) (EC 4.1.1.37), encoded by WP_082365573.1.
- L-Glutamyl-tRNA(Glu) + H+ + NADPH → L-Glutamate 1-semialdehyde + NADP+ + TRNA (Glu) in the cytosol. Glutamyl-tRNA reductase (EC 1.2.1.70), no gene assigned.
- ATP + L-Glutamate + TRNA (Glu) → AMP + L-Glutamyl-tRNA(Glu) + Diphosphate in the cytosol. Glutamyl-tRNA synthetase (EC 6.1.1.24), encoded by WP_054207955.1 or WP_054209521.1 or WP_054211767.1.

Genes: WP_082365077.1, WP_054207378.1, WP_054207699.1, WP_054207922.1, WP_054209877.1, WP_082364883.1, WP_082365364.1, WP_054210246.1, WP_054209867.1, WP_054207306.1, WP_054207958.1, WP_054207294.1, WP_054207391.1, WP_054207305.1, WP_054211543.1, WP_054207081.1, WP_054207959.1, WP_054209792.1, WP_054210499.1, WP_054209617.1, WP_054209770.1, WP_082365068.1, WP_054210478.1, WP_054207124.1, WP_054208367.1, WP_054210393.1, WP_054207060.1, WP_054208488.1, WP_054211436.1, WP_082365425.1, WP_054207362.1, WP_054209128.1, WP_054210351.1, WP_054211382.1, WP_082365321.1, WP_054208963.1, WP_054207430.1, WP_054211835.1, WP_054208915.1, WP_054209805.1, WP_054210254.1, WP_054207945.1, WP_054208502.1, WP_054208779.1, WP_054210484.1, WP_054208464.1, WP_054209006.1, WP_054207320.1, WP_054210848.1, WP_054211595.1, WP_054207724.1, WP_054207955.1, WP_054209521.1, WP_054211767.1, WP_054208870.1, WP_054209514.1, WP_054211352.1, WP_054209709.1, WP_054210314.1, WP_054208714.1, WP_054211683.1, WP_054207401.1, WP_054207384.1, WP_054211967.1, WP_054207146.1, WP_054209288.1, WP_054208365.1, WP_054207834.1, WP_054208847.1, WP_054207974.1, WP_054208565.1, WP_054211964.1, WP_054208025.1, WP_054210763.1, WP_054209826.1, WP_054209827.1, WP_054208433.1, WP_054207099.1, WP_054208135.1, WP_054211702.1, WP_054209519.1, WP_054211739.1, WP_054210094.1, WP_082365413.1, WP_054210194.1, WP_054209619.1, WP_054209620.1, WP_054210346.1, WP_054208831.1, WP_054208362.1, WP_054207698.1, WP_054208018.1, WP_054209708.1, WP_054210415.1, WP_054207723.1, WP_054210341.1, WP_082365029.1, WP_082365572.1, WP_054208021.1, WP_082365186.1, WP_054209865.1, WP_054209866.1, WP_054211017.1, WP_054207609.1, WP_054207835.1, WP_054207836.1, WP_054207837.1, WP_054207839.1, WP_054207845.1, WP_054208372.1, WP_054208465.1, WP_054211320.1, WP_054211891.1, WP_054209056.1, WP_054209876.1, WP_054211570.1, WP_054211999.1, WP_054211569.1, WP_054207943.1, WP_082365573.1